MapMan bin: Nucleotide metabolism > deoxynucleotides
Species: Triticum turgidum
Database: MapMan bin assignment (PLAZA 5.0)
Identifier: 6.3
Parent bin: Nucleotide metabolism
Child terms with annotated genes: Nucleotide metabolism > deoxynucleotides > biosynthesis (6); Nucleotide metabolism > deoxynucleotides > salvage pathway (14); Nucleotide metabolism > deoxynucleotides > catabolism (8)

Nucleotide metabolism > deoxynucleotides > biosynthesis (6):
TRITD7Av1G039100, TRITD2Av1G277340, TRITD7Bv1G012300, TRITD7Bv1G046320, TRITD2Bv1G241320, TRITD7Av1G070410

Nucleotide metabolism > deoxynucleotides > salvage pathway (14):
TRITD1Av1G168740, TRITD1Av1G217470, TRITD1Av1G230740, TRITD1Bv1G154600, TRITD1Bv1G203940, TRITD1Bv1G228610, TRITD2Av1G042750, TRITD2Bv1G056870, TRITD3Av1G228680, TRITD3Bv1G214780, TRITD4Av1G168990, TRITD4Bv1G037920, TRITD5Av1G050790, TRITD5Bv1G046840

Nucleotide metabolism > deoxynucleotides > catabolism (8):
TRITD3Bv1G001010, TRITD3Av1G193670, TRITD3Bv1G176170, TRITD4Bv1G005200, TRITD4Av1G200950, TRITD1Av1G212070, TRITD5Bv1G005170, TRITD5Av1G006320
